Tetrahydrofolate interconversion in Candidatus Methylomirabilis lanthanidiphila

Class: One-carbon metabolism. Proteins placed by automatic annotation (unreviewed entries).

Member: glycine hydroxymethyltransferase (EC 2.1.2.1). Genes: glyA (MELA_02673, A0A564ZM49)
  (6R)-5,10-methylene-5,6,7,8-tetrahydrofolate + glycine + H2O = (6S)-5,6,7,8-tetrahydrofolate + L-serine [RHEA:15481]
Member: methylenetetrahydrofolate reductase (NADH) (EC 1.5.1.54); methylenetetrahydrofolate reductase [NAD(P)H] (EC 1.5.1.20). Genes: MELA_00313 (A0A564ZF96)
  (6S)-5-methyl-5,6,7,8-tetrahydrofolate + NAD(+) = (6R)-5,10-methylene-5,6,7,8-tetrahydrofolate + NADH + H(+) [RHEA:19821]
Member: methenyltetrahydrofolate cyclohydrolase (EC 3.5.4.9); methylenetetrahydrofolate dehydrogenase (NADP(+)) (EC 1.5.1.5). Genes: folD (MELA_00607, A0A564ZH51)
  (6R)-5,10-methenyltetrahydrofolate + H2O = (6R)-10-formyltetrahydrofolate + H(+) [RHEA:23700]
  (6R)-5,10-methylene-5,6,7,8-tetrahydrofolate + NADP(+) = (6R)-5,10-methenyltetrahydrofolate + NADPH [RHEA:22812]
